Organism: Mariniblastus fucicola. Proteins placed by automatic annotation (unreviewed entries).

Member: preQ1 synthase (EC 1.7.1.13). Genes: queF (MFFC18_49550, A0A5B9PJY1)
  7-aminomethyl-7-carbaguanine + 2 NADP(+) = 7-cyano-7-carbaguanine + 2 NADPH + 3 H(+) [RHEA:13409]
Member: tRNA-guanosine(34) preQ1 transglycosylase (EC 2.4.2.29). Genes: tgt (MFFC18_35480, A0A5B9PA42)
  7-aminomethyl-7-carbaguanine + guanosine(34) in tRNA = 7-aminomethyl-7-carbaguanosine(34) in tRNA + guanine [RHEA:24104]
Member: S-adenosylmethionine:tRNA ribosyltransferase-isomerase (EC 2.4.99.17). Genes: queA (MFFC18_26780, A0A5B9P8V1)
  7-aminomethyl-7-carbaguanosine(34) in tRNA + S-adenosyl-L-methionine = epoxyqueuosine(34) in tRNA + adenine + L-methionine + 2 H(+) [RHEA:32155]

Pathway: tRNA-queuosine biosynthesis (trna modification) in Mariniblastus fucicola.
